Carbon fixation pathways in prokaryotes - Virgibacillus phasianinus
KEGG pathway vil00720
Organism: Virgibacillus phasianinus (Prokaryotes > Bacteria > Bacilli > Virgibacillus)
Genes are placed on KEGG's reference pathway by orthology. The organism may not use every step.
Class: Metabolism > Energy metabolism

## Phosphate acetyltransferase-acetate kinase pathway, acetyl-CoA => acetate (module M00579, complete in this genome)
Step 1: Acetyl-CoA <=> Acetyl phosphate. Acetyl-CoA + Orthophosphate <=> CoA + Acetyl phosphate (R00230, EC 2.3.1.8). Catalysed by phosphate acetyltransferase: pta (CFK37_07620).
Step 2: Acetyl phosphate <=> Acetate. ATP + Acetate <=> ADP + Acetyl phosphate (R00315, EC 2.7.2.1). Catalysed by acetate kinase: CFK37_12760.

## Reductive citrate cycle (Arnon-Buchanan cycle) (module M00173, partly present)
Step 1: Acetyl-CoA => Pyruvate. Reaction R01196 or R10866. No gene is listed for this step.
Step 2: Pyruvate => Phosphoenolpyruvate. Reaction R00199 or R00206. No gene is listed for this step.
Step 3: Phosphoenolpyruvate => Oxaloacetate. Reaction R00345. No gene is listed for this step.
* Alternative to steps 2-3: Pyruvate => Oxaloacetate. ATP + Pyruvate + HCO3- <=> ADP + Orthophosphate + Oxaloacetate (R00344, EC 6.4.1.1). Catalysed by pyruvate carboxylase: pyc (CFK37_16350).
Step 4: Oxaloacetate => (S)-Malate. (S)-Malate + NAD+ <=> Oxaloacetate + NADH + H+ (R00342, EC 1.1.1.37). Catalysed by malate dehydrogenase: mdh (CFK37_12965).
Step 5: (S)-Malate <=> Fumarate. (S)-Malate <=> Fumarate + H2O (R01082, EC 4.2.1.2). Catalysed by fumarate hydratase, class II: fumC (CFK37_01035).
Step 6: Fumarate <=> Succinate. Quinone + Succinate <=> Hydroquinone + Fumarate (R02164, EC 1.3.5.1). Catalysed by succinate dehydrogenase flavoprotein subunit: CFK37_13195; succinate dehydrogenase iron-sulfur subunit: CFK37_13200; succinate dehydrogenase cytochrome b subunit: CFK37_13190.
Step 7: Succinate => Succinyl-CoA. ATP + Succinate + CoA <=> ADP + Orthophosphate + Succinyl-CoA (R00405, EC 6.2.1.5). Catalysed by succinyl-CoA synthetase alpha subunit: CFK37_15750; succinyl-CoA synthetase beta subunit: CFK37_15755.
Step 8: Succinyl-CoA => 2-Oxoglutarate. Reaction R01197. No gene is listed for this step.
Step 9: 2-Oxoglutarate => Isocitrate. Isocitrate + NADP+ <=> 2-Oxoglutarate + CO2 + NADPH + H+ (R00267, EC 1.1.1.42). Catalysed by isocitrate dehydrogenase: CFK37_12960.
Step 10: Isocitrate => cis-Aconitate. Isocitrate <=> cis-Aconitate + H2O (R01900, EC 4.2.1.3). Catalysed by aconitate hydratase: CFK37_16785, acnA (CFK37_15360).
Step 11: cis-Aconitate => Citrate. Citrate <=> cis-Aconitate + H2O (R01325, EC 4.2.1.3). Catalysed by aconitate hydratase: CFK37_16785, acnA.
Step 12: Citrate => (3S)-Citryl-CoA. Reaction R01322. No gene is listed for this step.
Step 13: (3S)-Citryl-CoA => Oxaloacetate + Acetyl-CoA. Reaction R00354. No gene is listed for this step.

## Further reactions
* Acetyl-CoA => Malonyl-CoA. ATP + Acetyl-CoA + HCO3- <=> ADP + Orthophosphate + Malonyl-CoA (R00742, EC 6.4.1.2). Catalysed by acetyl-CoA carboxylase, biotin carboxylase subunit: CFK37_15280, accC (CFK37_14300); acetyl-CoA carboxylase carboxyl transferase subunit alpha: accA (CFK37_12930); acetyl-CoA carboxylase carboxyl transferase subunit beta: CFK37_12925; acetyl-CoA carboxylase biotin carboxyl carrier protein: CFK37_15275, accB (CFK37_14295).
* (R)-Methylmalonyl-CoA <=> Succinyl-CoA (R00833, EC 5.4.99.2). Catalysed by methylmalonyl-CoA mutase, N-terminal domain: CFK37_14425; methylmalonyl-CoA mutase, C-terminal domain: mce (CFK37_14430).
* Acetoacetyl-CoA => Acetyl-CoA. 2 Acetyl-CoA <=> CoA + Acetoacetyl-CoA (R00238, EC 2.3.1.9). Catalysed by acetyl-CoA C-acetyltransferase: CFK37_07705, CFK37_11295.
* Formate + Tetrahydrofolate => 10-Formyltetrahydrofolate. Tetrahydrofolate + Formate + ATP <=> ADP + Orthophosphate + 10-Formyltetrahydrofolate (R00943, EC 6.3.4.3). Catalysed by formate--tetrahydrofolate ligase: CFK37_15045.
* 10-Formyltetrahydrofolate => 5,10-Methenyltetrahydrofolate. 5,10-Methenyltetrahydrofolate + H2O <=> 10-Formyltetrahydrofolate + H+ (R01655, EC 3.5.4.9). Catalysed by methylenetetrahydrofolate dehydrogenase (NADP+) / methenyltetrahydrofolate cyclohydrolase: CFK37_14315.
* 5,10-Methenyltetrahydrofolate => 5,10-Methylenetetrahydrofolate. 5,10-Methylenetetrahydrofolate + NADP+ <=> 5,10-Methenyltetrahydrofolate + NADPH (R01220, EC 1.5.1.5). Catalysed by methylenetetrahydrofolate dehydrogenase (NADP+) / methenyltetrahydrofolate cyclohydrolase: CFK37_14315.
* Acetate => Acetyl-CoA. ATP + Acetate + CoA <=> AMP + Diphosphate + Acetyl-CoA (R00235, EC 6.2.1.1). Catalysed by acetyl-CoA synthetase: CFK37_06030, CFK37_02065.

## Modules complete in this genome
* Phosphate acetyltransferase-acetate kinase pathway, acetyl-CoA => acetate (M00579)
